# Efferocytosis - Postia placenta
KEGG pathway ppl04148
Organism: Postia placenta (Eukaryotes > Fungi > Basidiomycetes > Agaricomycetes)
Derived from the reference map by orthology, which does not show that the pathway is active here.
Only part of this genome's gene assignments is listed here.
Class: Cellular Processes > Transport and catabolism

Interactions and regulation (reference wiring, genes placed by orthology):
* Key: -> activation, -| inhibition, => induced expression, =| repressed expression, --- binding, -+- dissociation, ..> indirect effect, -/- lost interaction, ... state change.
* POSPLDRAFT_92916 [DRS2] ... Phosphatidylserine
* POSPLDRAFT_102132 [DUSP2S]/POSPLDRAFT_105651 [DUSP2S] -| POSPLDRAFT_109357 [ERK]/POSPLDRAFT_116648 [ERK]/POSPLDRAFT_46675 [ERK]

Genes:
* POSPLDRAFT_119451: triacylglycerol lipase [K01052; EC 3.1.1.13]
* POSPLDRAFT_48549: triacylglycerol lipase [K01052; EC 3.1.1.13]
* POSPLDRAFT_88455: lipase [K01052; EC 3.1.1.13]
* POSPLDRAFT_94904: triacylglycerol lipase-like protein [K01052; EC 3.1.1.13]
* POSPLDRAFT_109357: mitogen activated protein kinase [K04371; EC 2.7.11.24]
* POSPLDRAFT_116648: mitogen activated protein kinase-like protein [K04371; EC 2.7.11.24]
* POSPLDRAFT_46675: mitogen activated protein kinase-like protein [K04371; EC 2.7.11.24]
* POSPLDRAFT_125584: mitogen activated protein kinase [K04441; EC 2.7.11.24]
* POSPLDRAFT_88616: predicted protein [K04441; EC 2.7.11.24]
* POSPLDRAFT_102132: predicted protein [K04459; EC 3.1.3.16, 3.1.3.48]
* POSPLDRAFT_105651: predicted protein [K04459; EC 3.1.3.16, 3.1.3.48]
* POSPLDRAFT_92916: predicted protein [K14802; EC 7.6.2.1]
* POSPLDRAFT_89542: predicted protein [K20178]
